Disease: catecholaminergic polymorphic ventricular tachycardia 4
Species: Mus musculus
Database: Rat Genome Database disease ontology annotations
Description: A catecholaminergic polymorphic ventricular tachycardia that is characterized by autosomal dominant inheritance and has material basis in heterozygous mutation in the CALM1 gene on chromosome 14q32.
Identifier: DOID:0060678
Synonyms: CPVT4; CVPT4
Parent terms: is a catecholaminergic polymorphic ventricular tachycardia
Evidence codes: ISO sequence orthology

Genes annotated directly (1):
- Calm1 (calmodulin 1): ISO from OMIM; ISO from ClinVar PMID:11569915
